Citric Acid Cycle in Microbacterium hydrocarbonoxydans SA35
Subsystem of EMBL GEMs Microbacterium hydrocarbonoxydans SA35, a genome-scale metabolic model of Microbacterium hydrocarbonoxydans SA35. It holds 14 reactions and 18 genes.
The model file names no subsystems; reactions are grouped by the subsystem or pathway that their identifiers have in BiGG, VMH, KEGG or MetaCyc, so a group may be only a fragment of its pathway.

1. Oxoglutarate dehydrogenase (dihydrolipoamide S-succinyltransferase), EC 2.3.1.61
   CoA + S Succinyldihydrolipoamide → Succinyl-CoA + Dihydrolipoamide  (cytosol)
   Genes: WP_045258468.1

2. Succinyl-CoA synthetase (ADP-forming), EC 6.2.1.5
   ATP + CoA + Succinate ⇌ ADP + Phosphate + Succinyl-CoA  (cytosol)
   Genes: WP_045257988.1 and WP_045257989.1

3. Fumarate reductase, EC 1.3.99.1
   2-Demethylmenaquinol 8 + Fumarate → 2-Demethylmenaquinone 8 + Succinate  (cytosol)
   Genes: (WP_045256026.1 and WP_045256027.1 and WP_045256028.1 and WP_082061996.1) or (WP_045256027.1 and WP_045256028.1 and WP_045258120.1 and WP_082061996.1)

4. Fumarase, EC 4.2.1.2
   Fumarate + H2O ⇌ L-Malate  (cytosol)
   Genes: WP_082062255.1

5. Malate dehydrogenase, EC 1.1.1.37
   L-Malate + NAD+ ⇌ H+ + NADH + Oxaloacetate  (cytosol)
   Genes: WP_045257551.1 or WP_045258440.1

6. Citrate synthase, EC 2.3.3.3
   Acetyl-CoA + H2O + Oxaloacetate → Citrate + CoA + H+  (cytosol)
   Genes: WP_045256487.1 or WP_082062249.1

7. Aconitase, EC 4.2.1.3
   Citrate ⇌ Isocitrate  (cytosol)
   Genes: WP_045258484.1

8. Isocitrate dehydrogenase (NADP), EC 1.1.1.42
   Isocitrate + NADP+ ⇌ 2-Oxoglutarate + CO2 + NADPH  (cytosol)
   Genes: WP_045258003.1

9. 2 oxoglutarate decarboxylase, EC 4.1.1.71
   2-Oxoglutarate + H+ → CO2 + Succinic semialdehyde  (cytosol)
   Genes: WP_082062243.1

10. Citrate lyase, EC 4.1.3.6
   Citrate → Acetate + Oxaloacetate  (cytosol)
   Genes: WP_045258606.1

11. Malate dehydrogenase (ubiquinone 8 as acceptor)
   L-Malate + Ubiquinone-8 → Oxaloacetate + Ubiquinol-8  (cytosol)
   Genes: WP_045255784.1

12. Malate dehydrogenase (menaquinone 8 as acceptor)
   L-Malate + Menaquinone 8 → Menaquinol 8 + Oxaloacetate  (cytosol)
   Genes: WP_045255784.1

13. Fumarate reductase
   Fumarate + Menaquinol 8 → Menaquinone 8 + Succinate  (cytosol)
   Genes: (WP_045256026.1 and WP_045256027.1 and WP_045256028.1 and WP_082061996.1) or (WP_045256027.1 and WP_045256028.1 and WP_045258120.1 and WP_082061996.1)

14. Succinate dehydrogenase, EC 1.3.5.1
   FADH2 + Fumarate → FAD + Succinate  (cytosol)
   Genes: (WP_045256026.1 and WP_045256027.1 and WP_045256028.1 and WP_082061996.1) or (WP_045256027.1 and WP_045256028.1 and WP_045258120.1 and WP_082061996.1)

Genes: WP_045258484.1, WP_045258468.1, WP_045258606.1, WP_045256487.1, WP_082062249.1, WP_045256026.1, WP_045256027.1, WP_045256028.1, WP_082061996.1, WP_045258120.1, WP_082062255.1, WP_045258003.1, WP_045257551.1, WP_045258440.1, WP_045255784.1, WP_082062243.1, WP_045257988.1, WP_045257989.1